Pathway: Phenylalanine metabolism - Pseudoduganella lutea
KEGG pathway plue00360
Organism: Pseudoduganella lutea (Prokaryotes > Bacteria > Betaproteobacteria > Pseudoduganella)
Genes are placed on KEGG's reference pathway by orthology. The organism may not use every step.
Only part of this genome's gene assignments is listed here.
Class: Metabolism > Amino acid metabolism

[Reactions]
* Phenylacetic acid => Phenylacetyl-CoA. ATP + Phenylacetic acid + CoA <=> AMP + Diphosphate + Phenylacetyl-CoA (R02539, EC 6.2.1.30). Catalysed by phenylacetate-CoA ligase: paaF (EWM63_16565).
* Phenylacetyl-CoA => 2-(1,2-Epoxy-1,2-dihydrophenyl)acetyl-CoA. Phenylacetyl-CoA + Oxygen + NADPH + H+ <=> 2-(1,2-Epoxy-1,2-dihydrophenyl)acetyl-CoA + H2O + NADP+ (R09838, EC 1.14.13.149). Catalysed by ring-1,2-phenylacetyl-CoA epoxidase subunit PaaC: paaI (EWM63_16535); ring-1,2-phenylacetyl-CoA epoxidase subunit PaaD: paaJ (EWM63_16540); ring-1,2-phenylacetyl-CoA epoxidase subunit PaaE: paaK (EWM63_16545).
* 2-Oxepin-2(3H)-ylideneacetyl-CoA => 3-Oxo-5,6-dehydrosuberyl-CoA semialdehyde. 2-Oxepin-2(3H)-ylideneacetyl-CoA + H2O <=> 3-Oxo-5,6-dehydrosuberyl-CoA semialdehyde (R09836, EC 3.3.2.12). Catalysed by oxepin-CoA hydrolase / 3-oxo-5,6-dehydrosuberyl-CoA semialdehyde dehydrogenase: paaZ (EWM63_16580).
* 3-Oxo-5,6-dehydrosuberyl-CoA semialdehyde => 3-Oxo-5,6-dehydrosuberyl-CoA. 3-Oxo-5,6-dehydrosuberyl-CoA semialdehyde + NADP+ + H2O <=> 3-Oxo-5,6-dehydrosuberyl-CoA + NADPH + H+ (R09820, EC 1.2.1.91). Catalysed by oxepin-CoA hydrolase / 3-oxo-5,6-dehydrosuberyl-CoA semialdehyde dehydrogenase: paaZ.
* (3S)-3-Hydroxyadipyl-CoA => 3-Oxoadipyl-CoA. (3S)-3-Hydroxyadipyl-CoA + NAD+ <=> 3-Oxoadipyl-CoA + NADH + H+ (R06941, EC 1.1.1.157). Catalysed by 3-hydroxybutyryl-CoA dehydrogenase: paaC (EWM63_16555).
* Phenylacetyl-CoA => Phenylacetic acid. Phenylacetyl-CoA + H2O <=> Phenylacetic acid + CoA (R09840, EC 3.1.2.-). Catalysed by acyl-CoA thioesterase: paaI (EWM63_16560).
* Phenylpyruvate <=> L-Phenylalanine. L-Phenylalanine + 2-Oxoglutarate <=> Phenylpyruvate + L-Glutamate (R00694, EC 2.6.1.1, 2.6.1.57). Catalysed by aspartate aminotransferase: EWM63_00180; aromatic-amino-acid transaminase: EWM63_20840.
* L-Phenylalanine => Phenethylamine. L-Phenylalanine <=> Phenethylamine + CO2 (R00699, EC 4.1.1.28). Catalysed by aromatic-L-amino-acid/L-tryptophan decarboxylase: EWM63_23005.
* Phenethylamine <=> Phenylacetaldehyde. Phenethylamine + Oxygen + H2O <=> Phenylacetaldehyde + Ammonia + Hydrogen peroxide (R02613, EC 1.4.3.4). Catalysed by monoamine oxidase: EWM63_17575.
